Organism: Legionella antarctica. Proteins placed by automatic annotation (unreviewed entries).

Sub-pathway: 2-hydroxy-3-oxobutyl phosphate from D-ribulose 5-phosphate
Step 1 of 1: 3,4-dihydroxy-2-butanone-4-phosphate synthase (EC 4.1.99.12); GTP cyclohydrolase II (EC 3.5.4.25). Genes: ribA (TUM19329_10750, A0A6F8T205)
  D-ribulose 5-phosphate = (2S)-2-hydroxy-3-oxobutyl phosphate + formate + H(+) [RHEA:18457]
  GTP + 4 H2O = 2,5-diamino-6-hydroxy-4-(5-phosphoribosylamino)-pyrimidine + formate + 2 phosphate + 3 H(+) [RHEA:23704]

Sub-pathway: 5-amino-6-(D-ribitylamino)uracil from GTP
Step 2 of 4: diaminohydroxyphosphoribosylaminopyrimidine deaminase (EC 3.5.4.26); 5-amino-6-(5-phosphoribosylamino)uracil reductase (EC 1.1.1.193). Genes: ribD (TUM19329_10730, A0A6F8T3W2)
  2,5-diamino-6-hydroxy-4-(5-phosphoribosylamino)-pyrimidine + H2O + H(+) = 5-amino-6-(5-phospho-D-ribosylamino)uracil + NH4(+) [RHEA:21868]
  5-amino-6-(5-phospho-D-ribitylamino)uracil + NADP(+) = 5-amino-6-(5-phospho-D-ribosylamino)uracil + NADPH + H(+) [RHEA:17845]

Sub-pathway: riboflavin from 2-hydroxy-3-oxobutyl phosphate and 5-amino-6-(D-ribitylamino)uracil
Step 1 of 2: 6,7-dimethyl-8-ribityllumazine synthase (EC 2.5.1.78). Genes: ribH (TUM19329_10760, A0A6F8T226)
  (2S)-2-hydroxy-3-oxobutyl phosphate + 5-amino-6-(D-ribitylamino)uracil = 6,7-dimethyl-8-(1-D-ribityl)lumazine + phosphate + 2 H2O + H(+) [RHEA:26152]

Not placed at a step:
Other members. Genes: TUM19329_08980 (A0A6F8T2Z0)

Pathway: riboflavin biosynthesis (cofactor biosynthesis) in Legionella antarctica.
